Fatty acid biosynthesis - Streptomyces griseus
KEGG pathway sgr00061
Organism: Streptomyces griseus (Prokaryotes > Bacteria > Actinomycetota > Streptomyces)
Projected from a reference pathway through KEGG orthologs, so not all of it need apply to this organism.
Class: Metabolism > Lipid metabolism

Fatty acid biosynthesis, initiation (module M00082, partly present)
1. Acetyl-CoA <=> Malonyl-CoA. ATP + Acetyl-CoA + HCO3- <=> ADP + Orthophosphate + Malonyl-CoA (R00742, EC 6.4.1.2). Catalysed by acetyl-CoA/propionyl-CoA/long-chain acyl-CoA carboxylase, biotin carboxylase, biotin carboxyl carrier protein: SGR_2621.
2. Malonyl-CoA => Malonyl-[acyl-carrier protein]. Malonyl-CoA + Acyl-carrier protein <=> CoA + Malonyl-[acyl-carrier protein] (R01626, EC 2.3.1.39). Catalysed by [acyl-carrier-protein] S-malonyltransferase: SGR_3283, fabD (SGR_5108).
3. From the substrate of step 1: Acetyl-CoA => Acetyl-[acyl-carrier protein]. Reaction R01624. No gene is listed for this step.
4. Acetyl-[acyl-carrier protein] + Malonyl-[acyl-carrier protein] => Acetoacetyl-[acp]. Acetyl-[acyl-carrier protein] + Malonyl-[acyl-carrier protein] <=> Acetoacetyl-[acp] + CO2 + Acyl-carrier protein (R04355, EC 2.3.1.179). Catalysed by 3-oxoacyl-[acyl-carrier-protein] synthase II: SGR_3252, SGR_3254, fabB (SGR_5105).
- Alternative to steps 3-4: Acetyl-CoA + Malonyl-[acyl-carrier protein] => Acetoacetyl-[acp]. Acetyl-CoA + Malonyl-[acyl-carrier protein] <=> Acetoacetyl-[acp] + CoA + CO2 (R10707, EC 2.3.1.180). Catalysed by 3-oxoacyl-[acyl-carrier-protein] synthase III: fabH2 (SGR_1120), fabH (SGR_5107), SGR_5293, fabH3 (SGR_6635), SGR_6779.

Further reactions
- Acetoacetyl-[acp] <=> (3R)-3-Hydroxybutanoyl-[acyl-carrier protein]. (3R)-3-Hydroxybutanoyl-[acyl-carrier protein] + NADP+ <=> Acetoacetyl-[acp] + NADPH + H+ (R04533, EC 1.1.1.100). Catalysed by 3-oxoacyl-[acyl-carrier protein] reductase: SGR_1285, SGR_1762, SGR_2441, SGR_3149, SGR_3246, SGR_4214, SGR_5083, SGR_5662, SGR_5681, SGR_6216, SGR_661, SGR_859, SGR_5492.
- (3R)-3-Hydroxybutanoyl-[acyl-carrier protein] <=> But-2-enoyl-[acyl-carrier protein]. (3R)-3-Hydroxybutanoyl-[acyl-carrier protein] <=> But-2-enoyl-[acyl-carrier protein] + H2O (R04428, EC 4.2.1.59). Catalysed by 3-hydroxyacyl-[acyl-carrier-protein] dehydratase: SGR_3247, SGR_3248.
- Butyryl-[acp] + Malonyl-[acyl-carrier protein] => 3-Oxohexanoyl-[acp]. Butyryl-[acp] + Malonyl-[acyl-carrier protein] <=> 3-Oxohexanoyl-[acp] + CO2 + Acyl-carrier protein (R04952, EC 2.3.1.179). Catalysed by 3-oxoacyl-[acyl-carrier-protein] synthase II: SGR_3252, SGR_3254, fabB.
- 3-Oxohexanoyl-[acp] <=> (3R)-3-Hydroxyhexanoyl-[acyl-carrier protein]. (3R)-3-Hydroxyhexanoyl-[acyl-carrier protein] + NADP+ <=> 3-Oxohexanoyl-[acp] + NADPH + H+ (R04953, EC 1.1.1.100). Catalysed by 3-oxoacyl-[acyl-carrier protein] reductase: SGR_1285, SGR_1762, SGR_2441, SGR_3149, SGR_3246, SGR_4214, SGR_5083, SGR_5662, SGR_5681, SGR_6216, SGR_661, SGR_859, SGR_5492.
- (3R)-3-Hydroxyhexanoyl-[acyl-carrier protein] <=> trans-Hex-2-enoyl-[acp]. (3R)-3-Hydroxyhexanoyl-[acyl-carrier protein] <=> trans-Hex-2-enoyl-[acp] + H2O (R04954, EC 4.2.1.59). Catalysed by 3-hydroxyacyl-[acyl-carrier-protein] dehydratase: SGR_3247, SGR_3248.
- Hexanoyl-[acp] + Malonyl-[acyl-carrier protein] => 3-Oxooctanoyl-[acp]. Hexanoyl-[acp] + Malonyl-[acyl-carrier protein] <=> 3-Oxooctanoyl-[acp] + CO2 + Acyl-carrier protein (R04957, EC 2.3.1.179). Catalysed by 3-oxoacyl-[acyl-carrier-protein] synthase II: SGR_3252, SGR_3254, fabB.
- 3-Oxooctanoyl-[acp] <=> (3R)-3-Hydroxyoctanoyl-[acyl-carrier protein]. (3R)-3-Hydroxyoctanoyl-[acyl-carrier protein] + NADP+ <=> 3-Oxooctanoyl-[acp] + NADPH + H+ (R04536, EC 1.1.1.100). Catalysed by 3-oxoacyl-[acyl-carrier protein] reductase: SGR_1285, SGR_1762, SGR_2441, SGR_3149, SGR_3246, SGR_4214, SGR_5083, SGR_5662, SGR_5681, SGR_6216, SGR_661, SGR_859, SGR_5492.
- (3R)-3-Hydroxyoctanoyl-[acyl-carrier protein] <=> trans-Oct-2-enoyl-[acp]. (3R)-3-Hydroxyoctanoyl-[acyl-carrier protein] <=> trans-Oct-2-enoyl-[acp] + H2O (R04537, EC 4.2.1.59). Catalysed by 3-hydroxyacyl-[acyl-carrier-protein] dehydratase: SGR_3247, SGR_3248.
- Octanoyl-[acp] + Malonyl-[acyl-carrier protein] => 3-Oxodecanoyl-[acp]. Octanoyl-[acp] + Malonyl-[acyl-carrier protein] <=> 3-Oxodecanoyl-[acp] + CO2 + Acyl-carrier protein (R04960, EC 2.3.1.179). Catalysed by 3-oxoacyl-[acyl-carrier-protein] synthase II: SGR_3252, SGR_3254, fabB.
- 3-Oxodecanoyl-[acp] <=> (3R)-3-Hydroxydecanoyl-[acyl-carrier protein]. (3R)-3-Hydroxydecanoyl-[acyl-carrier protein] + NADP+ <=> 3-Oxodecanoyl-[acp] + NADPH (R04534, EC 1.1.1.100). Catalysed by 3-oxoacyl-[acyl-carrier protein] reductase: SGR_1285, SGR_1762, SGR_2441, SGR_3149, SGR_3246, SGR_4214, SGR_5083, SGR_5662, SGR_5681, SGR_6216, SGR_661, SGR_859, SGR_5492.
- (3R)-3-Hydroxydecanoyl-[acyl-carrier protein] <=> trans-Dec-2-enoyl-[acp]. (3R)-3-Hydroxydecanoyl-[acyl-carrier protein] <=> trans-Dec-2-enoyl-[acp] + H2O (R04535, EC 4.2.1.59). Catalysed by 3-hydroxyacyl-[acyl-carrier-protein] dehydratase: SGR_3247, SGR_3248.
- Decanoyl-[acp] + Malonyl-[acyl-carrier protein] => 3-Oxododecanoyl-[acp]. Decanoyl-[acp] + Malonyl-[acyl-carrier protein] <=> 3-Oxododecanoyl-[acp] + CO2 + Acyl-carrier protein (R04963, EC 2.3.1.179). Catalysed by 3-oxoacyl-[acyl-carrier-protein] synthase II: SGR_3252, SGR_3254, fabB.
- 3-Oxododecanoyl-[acp] <=> (3R)-3-Hydroxydodecanoyl-[acyl-carrier protein]. (3R)-3-Hydroxydodecanoyl-[acyl-carrier protein] + NADP+ <=> 3-Oxododecanoyl-[acp] + NADPH + H+ (R04964, EC 1.1.1.100). Catalysed by 3-oxoacyl-[acyl-carrier protein] reductase: SGR_1285, SGR_1762, SGR_2441, SGR_3149, SGR_3246, SGR_4214, SGR_5083, SGR_5662, SGR_5681, SGR_6216, SGR_661, SGR_859, SGR_5492.
- (3R)-3-Hydroxydodecanoyl-[acyl-carrier protein] <=> trans-Dodec-2-enoyl-[acp]. (3R)-3-Hydroxydodecanoyl-[acyl-carrier protein] <=> trans-Dodec-2-enoyl-[acp] + H2O (R04965, EC 4.2.1.59). Catalysed by 3-hydroxyacyl-[acyl-carrier-protein] dehydratase: SGR_3247, SGR_3248.
- Dodecanoyl-[acyl-carrier protein] + Malonyl-[acyl-carrier protein] => 3-Oxotetradecanoyl-[acp]. Dodecanoyl-[acyl-carrier protein] + Malonyl-[acyl-carrier protein] <=> 3-Oxotetradecanoyl-[acp] + CO2 + Acyl-carrier protein (R04726, EC 2.3.1.179). Catalysed by 3-oxoacyl-[acyl-carrier-protein] synthase II: SGR_3252, SGR_3254, fabB.
- 3-Oxotetradecanoyl-[acp] <=> (3R)-3-Hydroxytetradecanoyl-[acyl-carrier protein]. (3R)-3-Hydroxytetradecanoyl-[acyl-carrier protein] + NADP+ <=> 3-Oxotetradecanoyl-[acp] + NADPH + H+ (R04566, EC 1.1.1.100). Catalysed by 3-oxoacyl-[acyl-carrier protein] reductase: SGR_1285, SGR_1762, SGR_2441, SGR_3149, SGR_3246, SGR_4214, SGR_5083, SGR_5662, SGR_5681, SGR_6216, SGR_661, SGR_859, SGR_5492.
- (3R)-3-Hydroxytetradecanoyl-[acyl-carrier protein] <=> trans-Tetradec-2-enoyl-[acp]. (3R)-3-Hydroxytetradecanoyl-[acyl-carrier protein] <=> trans-Tetradec-2-enoyl-[acp] + H2O (R04568, EC 4.2.1.59). Catalysed by 3-hydroxyacyl-[acyl-carrier-protein] dehydratase: SGR_3247, SGR_3248.
- Tetradecanoyl-[acp] + Malonyl-[acyl-carrier protein] => 3-Oxohexadecanoyl-[acp]. Tetradecanoyl-[acp] + Malonyl-[acyl-carrier protein] <=> 3-Oxohexadecanoyl-[acp] + CO2 + Acyl-carrier protein (R04968, EC 2.3.1.179). Catalysed by 3-oxoacyl-[acyl-carrier-protein] synthase II: SGR_3252, SGR_3254, fabB.
- 3-Oxohexadecanoyl-[acp] <=> (3R)-3-Hydroxypalmitoyl-[acyl-carrier protein]. (3R)-3-Hydroxypalmitoyl-[acyl-carrier protein] + NADP+ <=> 3-Oxohexadecanoyl-[acp] + NADPH + H+ (R04543, EC 1.1.1.100). Catalysed by 3-oxoacyl-[acyl-carrier protein] reductase: SGR_1285, SGR_1762, SGR_2441, SGR_3149, SGR_3246, SGR_4214, SGR_5083, SGR_5662, SGR_5681, SGR_6216, SGR_661, SGR_859, SGR_5492.
- (3R)-3-Hydroxypalmitoyl-[acyl-carrier protein] <=> trans-Hexadec-2-enoyl-[acp]. (3R)-3-Hydroxypalmitoyl-[acyl-carrier protein] <=> trans-Hexadec-2-enoyl-[acp] + H2O (R04544, EC 4.2.1.59). Catalysed by 3-hydroxyacyl-[acyl-carrier-protein] dehydratase: SGR_3247, SGR_3248.
- Hexadecanoic acid => Palmitoyl-CoA. ATP + Hexadecanoic acid + CoA <=> AMP + Palmitoyl-CoA + Diphosphate (R01280, EC 6.2.1.3). Catalysed by long-chain-fatty-acid---CoA ligase: SGR_1125, SGR_4216, SGR_4985, SGR_5372, SGR_5807, SGR_6799.
- Acyl-[acyl-carrier protein] + Malonyl-[acyl-carrier protein] => 3-Oxoacyl-[acyl-carrier protein]. Acyl-[acyl-carrier protein] + Malonyl-[acyl-carrier protein] <=> 3-Oxoacyl-[acyl-carrier protein] + CO2 + Acyl-carrier protein (R02768, EC 2.3.1.179). Catalysed by 3-oxoacyl-[acyl-carrier-protein] synthase II: SGR_3252, SGR_3254, fabB.
- 3-Oxoacyl-[acyl-carrier protein] <=> (3R)-3-Hydroxyacyl-[acyl-carrier protein]. (3R)-3-Hydroxyacyl-[acyl-carrier protein] + NADP+ <=> 3-Oxoacyl-[acyl-carrier protein] + NADPH + H+ (R02767, EC 1.1.1.100). Catalysed by 3-oxoacyl-[acyl-carrier protein] reductase: SGR_1285, SGR_1762, SGR_2441, SGR_3149, SGR_3246, SGR_4214, SGR_5083, SGR_5662, SGR_5681, SGR_6216, SGR_661, SGR_859, SGR_5492.
- (3R)-3-Hydroxyacyl-[acyl-carrier protein] <=> trans-2,3-Dehydroacyl-[acyl-carrier protein]. (3R)-3-Hydroxyacyl-[acyl-carrier protein] <=> trans-2,3-Dehydroacyl-[acyl-carrier protein] + H2O (R10208, EC 4.2.1.59). Catalysed by 3-hydroxyacyl-[acyl-carrier-protein] dehydratase: SGR_3247, SGR_3248.
- Hexadecanoyl-[acp] + Malonyl-[acyl-carrier protein] => 3-Oxostearoyl-[acp]. Hexadecanoyl-[acp] + Malonyl-[acyl-carrier protein] <=> 3-Oxostearoyl-[acp] + Acyl-carrier protein + CO2 (R07762, EC 2.3.1.179). Catalysed by 3-oxoacyl-[acyl-carrier-protein] synthase II: SGR_3252, SGR_3254, fabB.
- 3-Oxostearoyl-[acp] <=> (3R)-3-Hydroxyoctadecanoyl-[acyl-carrier protein]. 3-Oxostearoyl-[acp] + NADPH + H+ <=> (3R)-3-Hydroxyoctadecanoyl-[acyl-carrier protein] + NADP+ (R07763, EC 1.1.1.100). Catalysed by 3-oxoacyl-[acyl-carrier protein] reductase: SGR_1285, SGR_1762, SGR_2441, SGR_3149, SGR_3246, SGR_4214, SGR_5083, SGR_5662, SGR_5681, SGR_6216, SGR_661, SGR_859, SGR_5492.
- (3R)-3-Hydroxyoctadecanoyl-[acyl-carrier protein] <=> (2E)-Octadecenoyl-[acp]. (3R)-3-Hydroxyoctadecanoyl-[acyl-carrier protein] <=> (2E)-Octadecenoyl-[acp] + H2O (R07764, EC 2.3.1.-, 4.2.1.-). Catalysed by 3-hydroxyacyl-[acyl-carrier-protein] dehydratase: SGR_3247, SGR_3248.
- Octadecanoyl-[acyl-carrier protein] => Oleoyl-[acyl-carrier protein]. Octadecanoyl-[acyl-carrier protein] + 2 Reduced ferredoxin + Oxygen + 2 H+ <=> Oleoyl-[acyl-carrier protein] + 2 Oxidized ferredoxin + 2 H2O (R03370, EC 1.14.19.2). Catalysed by acyl-[acyl-carrier protein] desaturase: SGR_1008.
- Hexadecanoyl-[acp] => Hexadecenoyl-[acyl-carrier protein]. Hexadecanoyl-[acp] + 2 Reduced ferredoxin + Oxygen + 2 H+ <=> Hexadecenoyl-[acyl-carrier protein] + 2 Oxidized ferredoxin + 2 H2O (R08161, EC 1.14.19.2). Catalysed by acyl-[acyl-carrier protein] desaturase: SGR_1008.
- Long-chain fatty acid => Long-chain acyl-CoA. ATP + Long-chain fatty acid + CoA <=> AMP + Diphosphate + Long-chain acyl-CoA (R00390, EC 6.2.1.3). Catalysed by long-chain-fatty-acid---CoA ligase: SGR_1125, SGR_4216, SGR_4985, SGR_5372, SGR_5807, SGR_6799.

Other genes on the map
- SGR_1345: putative acyl carrier protein [K02078]
- SGR_3255: putative acyl carrier protein [K02078]
- fabC (SGR_5106): putative acyl carrier protein [K02078]
- SGR_6638: putative acyl carrier protein [K02078]

Compounds on the reference map, across all species
Acetyl-CoA; Malonyl-CoA; Palmitoyl-CoA; Acyl-[acyl-carrier protein]; Acyl-carrier protein; Hexadecanoic acid; Malonate; Long-chain fatty acid; 3-Oxoacyl-[acyl-carrier protein]; trans-2,3-Dehydroacyl-[acyl-carrier protein]; (9Z)-Octadecenoic acid; Oleoyl-[acyl-carrier protein]; Malonyl-[acyl-carrier protein]; (3R)-3-Hydroxyacyl-[acyl-carrier protein]; Octadecanoic acid; Decanoic acid; Dodecanoic acid; Long-chain acyl-CoA; Acetyl-[acyl-carrier protein]; Octadecanoyl-[acyl-carrier protein]; cis-Dec-3-enoyl-[acp]; But-2-enoyl-[acyl-carrier protein]; (3R)-3-Hydroxybutanoyl-[acyl-carrier protein]; (3R)-3-Hydroxydecanoyl-[acyl-carrier protein]; (3R)-3-Hydroxyoctanoyl-[acyl-carrier protein]; (3R)-3-Hydroxypalmitoyl-[acyl-carrier protein]; (3R)-3-Hydroxytetradecanoyl-[acyl-carrier protein]; Dodecanoyl-[acyl-carrier protein]; Acetoacetyl-[acp]; Butyryl-[acp]; 3-Oxohexanoyl-[acp]; (3R)-3-Hydroxyhexanoyl-[acyl-carrier protein]; trans-Hex-2-enoyl-[acp]; Hexanoyl-[acp]; 3-Oxooctanoyl-[acp]; trans-Oct-2-enoyl-[acp]; Octanoyl-[acp]; 3-Oxodecanoyl-[acp]; trans-Dec-2-enoyl-[acp]; Decanoyl-[acp]; 3-Oxododecanoyl-[acp]; (3R)-3-Hydroxydodecanoyl-[acyl-carrier protein]; trans-Dodec-2-enoyl-[acp]; 3-Oxotetradecanoyl-[acp]; trans-Tetradec-2-enoyl-[acp]; Tetradecanoyl-[acp]; 3-Oxohexadecanoyl-[acp]; trans-Hexadec-2-enoyl-[acp]; Hexadecanoyl-[acp]; Octanoic acid; Tetradecanoic acid; (9Z)-Hexadecenoic acid; 3-Oxostearoyl-[acp]; (3R)-3-Hydroxyoctadecanoyl-[acyl-carrier protein]; (2E)-Octadecenoyl-[acp]; Hexadecenoyl-[acyl-carrier protein]; Long-chain acyl-[acyl-carrier protein]; n-7 Unsaturated acyl-[acyl-carrier protein]

Modules complete in this genome
- beta-Oxidation, acyl-CoA synthesis (M00086)

Related pathways
- Citrate cycle (TCA cycle); Fatty acid degradation; Mycolic acid biosynthesis; beta-Alanine metabolism; Glycerolipid metabolism; Glycerophospholipid metabolism; Pyruvate metabolism; Lipoic acid metabolism
